Organism: Jeotgalibacillus soli. Proteins placed by automatic annotation (unreviewed entries).

Sub-pathway: chorismate from D-erythrose 4-phosphate and phosphoenolpyruvate
Step 2 of 7: 3-dehydroquinate synthase (EC 4.2.3.4). Genes: aroB (KP78_31630, A0A0C2RR15)
  7-phospho-2-dehydro-3-deoxy-D-arabino-heptonate = 3-dehydroquinate + phosphate [RHEA:21968]
Step 3 of 7: 3-dehydroquinate dehydratase (EC 4.2.1.10). Genes: aroQ (KP78_33340, A0A0C2R256)
  3-dehydroquinate = 3-dehydroshikimate + H2O [RHEA:21096]
Step 4 of 7: shikimate dehydrogenase (NADP(+)) (EC 1.1.1.25); quinate/shikimate dehydrogenase [NAD(P)(+)] (EC 1.1.1.282); quinate/shikimate dehydrogenase (NAD(+)) (EC 1.1.1.24). Genes: aroE (KP78_34420, A0A0C2VKH4)
  shikimate + NADP(+) = 3-dehydroshikimate + NADPH + H(+) [RHEA:17737]
  shikimate + NAD(+) = 3-dehydroshikimate + NADH + H(+) [RHEA:17741]
  L-quinate + NAD(+) = 3-dehydroquinate + NADH + H(+) [RHEA:22364]
Step 5 of 7: shikimate kinase (EC 2.7.1.71). Genes: aroK (KP78_33470, A0A0C2VK55)
  shikimate + ATP = 3-phosphoshikimate + ADP + H(+) [RHEA:13121]
Step 6 of 7: 3-phosphoshikimate 1-carboxyvinyltransferase (EC 2.5.1.19). Genes: aroA (KP78_31590, A0A0C2R1L1)
  3-phosphoshikimate + phosphoenolpyruvate = 5-O-(1-carboxyvinyl)-3-phosphoshikimate + phosphate [RHEA:21256]
Step 7 of 7: chorismate synthase (EC 4.2.3.5). Genes: aroC (KP78_31640, A0A0C2R1L6)
  5-O-(1-carboxyvinyl)-3-phosphoshikimate = chorismate + phosphate [RHEA:21020]

Pathway: chorismate biosynthesis (metabolic intermediate biosynthesis) in Jeotgalibacillus soli.
